Organism: Glycine max
Source: MapMan bin assignment (PLAZA 5.0)

Genes assigned to this bin (2):
- LOC100800839 (alpha-1,3/1,6-mannosyltransferase ALG2)
- LOC100809168 (alpha-1,3/1,6-mannosyltransferase ALG2-like)

MapMan bin: Protein modification > glycosylation > N-linked glycosylation > dolichol-phosphate-linked oligosaccharide precursor assembly > alpha-1,3/1,6-mannosyltransferase (ALG2)
Identifier: 18.1.1.4.4
Parent bin: Protein modification > glycosylation > N-linked glycosylation > dolichol-phosphate-linked oligosaccharide precursor assembly
